Trehalose biosynthesis in Paraburkholderia phytofirmans PsJN

Class: Glycan biosynthesis. Proteins placed by automatic annotation (unreviewed entries).

Member: alpha,alpha-trehalose-phosphate synthase (UDP-forming) (EC 2.4.1.15). Genes: Bphyt_2880 (B2SZT6), Bphyt_1139 (B2T1U4), Bphyt_1946 (B2T443)
  D-glucose 6-phosphate + UDP-alpha-D-glucose = alpha,alpha-trehalose 6-phosphate + UDP + H(+) [RHEA:18889]
Member: trehalose-phosphatase (EC 3.1.3.12). Genes: Bphyt_2881 (B2SZT7)
  alpha,alpha-trehalose 6-phosphate + H2O = alpha,alpha-trehalose + phosphate [RHEA:23420]
Other members. Genes: Bphyt_6825 (B2T9L6)
